Sulfur relay system - Shewanella sedimentimangrovi
KEGG pathway ssem04122
Organism: Shewanella sedimentimangrovi (Prokaryotes > Bacteria > other Gammaproteobacteria > Shewanella)
Genes are placed on KEGG's reference pathway by orthology. The organism may not use every step.
Only part of this genome's gene assignments is listed here.
Class: Genetic Information Processing > Folding, sorting and degradation

Ubiquitin and ubiquitin-like proteins (Ubls) are signalling messengers that control many cellular functions, such as cell proliferation, apoptosis, and DNA repair. It is suggested that Ub-protein modification evolved from prokaryotic sulfurtransfer systems. Molybdenum cofactor (Moco) and thiamin are sulfur-containing cofactors whose biosynthesis includes a key sulfur transfer step that uses unique sulfur carrier proteins, MoaD and ThiS. Ubiquitin, MoaD, and ThiS are all structurally related proteins whose C-termini are activated through adenylation by homologous E1-like enzymes. s2T biosynthesis may share similar chemistry with Moco and thiamin synthesis. In Saccharomyces cerevisiae, Urm1 and Uba4 function as part of a ubl protein conjugation system, though they have sequence homology to bacterial sulfur-transfer enzymes and the ability to function in sulfur transfer.

[Interactions and regulation (reference wiring, genes placed by orthology)]
* JYB85_06895 [iscS]/JYB85_11030 [iscS] activates JYB85_03780 [TST].
* JYB85_06895 [iscS]/JYB85_11030 [iscS] activates tusA.
* tusA activates tusD.
* tusD activates tusC and JYB85_08970 [tusE].
* JYB85_08970 [tusE] activates mnmA by binding.
* moaD binds moeB.
* moaD activates moaE.
* JYB85_06895 [iscS]/JYB85_11030 [iscS] activates moeB.
* tusB activates tusC.
* JYB85_06895 [iscS]/JYB85_11030 [iscS] activates thiI.
* thiI binds JYB85_08495 [thiF].
* thiS activates JYB85_08495 [thiF].

[Genes]
* mnmA (JYB85_10220): tRNA-uridine 2-sulfurtransferase [K00566; EC 2.8.1.13]
* JYB85_03780: sulfurtransferase [K01011; EC 2.8.1.1, 2.8.1.2]
* JYB85_08495: HesA/MoeB/ThiF family protein [K03148; EC 2.7.7.73]
* thiI (JYB85_05195): tRNA 4-thiouridine(8) synthase ThiI [K03151; EC 2.8.1.4]
* thiS (JYB85_08500): sulfur carrier protein [K03154]
* moaE (JYB85_18350): molybdopterin synthase catalytic subunit [K03635; EC 2.8.1.12]
* moaD (JYB85_18345): sulfur-carrier protein [K03636]
* moaC (JYB85_18340): cyclic pyranopterin monophosphate synthase [K03637; EC 4.6.1.17]
* moaA (JYB85_18335): GTP 3',8-cyclase [K03639; EC 4.1.99.22]
* mog (JYB85_00295): molybdopterin adenylyltransferase [K03831; EC 2.7.7.75]
* tusA (JYB85_00080): sulfurtransferase TusA [K04085; EC 2.8.1.-]
* JYB85_06895: IscS subfamily cysteine desulfurase [K04487; EC 2.8.1.7]
* JYB85_11030: aminotransferase class V-fold PLP-dependent enzyme [K04487; EC 2.8.1.7]
* tusD (JYB85_08955): tRNA 2-thiouridine synthesizing protein D [K07235; EC 2.8.1.-]
* tusC (JYB85_08960): tRNA 2-thiouridine synthesizing protein C [K07236]
* tusB (JYB85_08965): tRNA 2-thiouridine synthesizing protein B [K07237]
* JYB85_08970: TusE/DsrC/DsvC family sulfur relay protein [K11179; EC 2.8.1.-]
* moeB (JYB85_00635): molybdopterin-synthase adenylyltransferase [K21029; EC 2.7.7.80]
